L-cysteine biosynthesis in Gossypium hirsutum

Class: Amino-acid biosynthesis. Proteins placed by automatic annotation (unreviewed entries).

Other members. Genes: LOC107898601 (A0A1U8IN80), LOC107918549 (A0A1U8KMF0), LOC107917840 (A0A1U8KNU9), LOC107922331 (A0A1U8KZJ3), LOC107937839 (A0A1U8ML44), LOC107943733 (A0A1U8N1P3)
